# Cytoskeleton organisation > microfilament network

Organism: Erigeron canadensis
Source: MapMan bin assignment (PLAZA 5.0)

Cytoskeleton organisation > microfilament network > actin filament protein (9):
- ECA233G0793
- ECA246G3408
- ECA238G0510
- ECA248G3917
- ECA238G2478
- ECA232G2845
- ECA236G2950
- ECA247G1485
- ECA234G2082

Cytoskeleton organisation > microfilament network > actin polymerisation (77):
ECA232G2020, ECA232G2603, ECA232G2783, ECA232G3062, ECA232G3093, ECA232G3795, ECA232G4320, ECA232G4432, ECA233G0028, ECA233G0285, ECA233G1696, ECA233G2542, ECA233G2597, ECA233G3720, ECA233G3880, ECA234G0116, ECA234G0363, ECA234G0405, ECA234G0809, ECA234G1428, ECA234G1814, ECA234G2096, ECA234G2452, ECA234G3101, ECA234G3418,
ECA234G4671, ECA236G0045, ECA236G0239, ECA236G0241, ECA236G0642, ECA236G1182, ECA236G1442, ECA236G2868, ECA236G3265, ECA236G4131, ECA236G4315, ECA236G4622, ECA236G4968, ECA238G1627, ECA238G2010, ECA238G2658, ECA238G3003, ECA238G4594, ECA240G0233, ECA240G1026, ECA240G1150, ECA240G1255, ECA240G1600, ECA240G2602, ECA240G2888,
ECA240G3094, ECA240G3787, ECA246G0454, ECA246G0992, ECA246G1447, ECA246G1731, ECA246G1910, ECA246G2941, ECA246G2996, ECA246G3069, ECA246G3698, ECA246G4111, ECA247G1317, ECA247G1710, ECA247G2509, ECA247G2660, ECA247G2691, ECA247G2987, ECA247G3042, ECA247G3569, ECA247G3684, ECA248G0011, ECA248G0313, ECA248G1766, ECA248G3268,
ECA248G3504, ECA248G3746

Cytoskeleton organisation > microfilament network > actin organisation (8):
ECA233G3805, ECA234G0118, ECA234G4333, ECA236G1993, ECA236G3498, ECA238G2298, ECA240G3878, ECA248G0501

Cytoskeleton organisation > microfilament network > myosin microfilament-based motor protein activities (36):
ECA232G1500 ECA232G3272 ECA233G0179 ECA233G0752 ECA233G0992 ECA233G1302 ECA233G2987 ECA234G0053 ECA234G1132 ECA236G1130 ECA236G1348 ECA236G1597 ECA236G2927 ECA236G3841 ECA236G4258 ECA236G4684 ECA238G0104 ECA238G2977 ECA240G3437 ECA240G4716 ECA240G4788 ECA246G0810 ECA246G4088 ECA246G4134 ECA247G0097
ECA247G1310 ECA247G1722 ECA247G2041 ECA247G2203 ECA247G2700 ECA248G0139 ECA248G0718 ECA248G1400 ECA248G1828 ECA248G2782 ECA248G3157

Cytoskeleton organisation > microfilament network > actin-membrane compartment interaction (9):
ECA232G1341 ECA238G2576 ECA240G1146 ECA246G1829 ECA247G1259 ECA247G3719 ECA248G0951 ECA248G1301 ECA248G1606

Identifier: 20.2
Parent bin: Cytoskeleton organisation
Child terms with annotated genes: Cytoskeleton organisation > microfilament network > actin filament protein (9); Cytoskeleton organisation > microfilament network > actin polymerisation (77); Cytoskeleton organisation > microfilament network > actin organisation (8); Cytoskeleton organisation > microfilament network > myosin microfilament-based motor protein activities (36); Cytoskeleton organisation > microfilament network > actin-membrane compartment interaction (9)
